Glycosphingolipid biosynthesis - ganglio series - Oncorhynchus mykiss (rainbow trout)
KEGG pathway omy00604
Organism: Oncorhynchus mykiss (rainbow trout) (Eukaryotes > Animals > Fishes > other Teleostei)
Derived from the reference map by orthology, which does not show that the pathway is active here.
Class: Metabolism > Glycan biosynthesis and metabolism

Glycosphingolipid biosynthesis, ganglio series, LacCer => GT3 (module M00069, complete in this genome)
(1) Lactosylceramide => GM3. CMP-N-acetylneuraminate + Lactosylceramide <=> CMP + GM3 (R05937, EC 2.4.3.9). Catalysed by lactosylceramide alpha-2,3-sialyltransferase (sialyltransferase 9): st3gal5 (110504737).
(2) GM3 => GD3. CMP-N-acetylneuraminate + GM3 <=> CMP + GD3 (R05940, EC 2.4.3.8). Catalysed by alpha-N-acetylneuraminate alpha-2,8-sialyltransferase (sialyltransferase 8A): 110499835, 118936578.
(3) GD3 => GT3. CMP-N-acetylneuraminate + GD3 <=> CMP + GT3 (R05947, EC 2.4.3.8). Catalysed by alpha-N-acetyl-neuraminate alpha-2,8-sialyltransferase (sialyltransferase 8E): 110509560, st8sia5 (110523344); alpha-N-acetylneuraminate alpha-2,8-sialyltransferase (sialyltransferase 8A): 110499835, 118936578.

Further reactions
Lactosylceramide => GA2. UDP-N-acetyl-D-galactosamine + Lactosylceramide <=> UDP + GA2 (R05938, EC 2.4.1.92). Catalysed by (N-Acetylneuraminyl)-galactosylglucosylceramide N-acetylgalactosaminyltransferase: 110494320, b4galnt1b (110528114), 110532694.
GA2 => Asialo-GM1. UDP-D-galactose + GA2 <=> UDP + Asialo-GM1 (R05956, EC 2.4.1.62). Catalysed by ganglioside galactosyltransferase: b3galt4 (110492437), 110531971.
Asialo-GM1 => GM1b. CMP-N-acetylneuraminate + Asialo-GM1 <=> CMP + GM1b (R05957, EC 2.4.3.2). Catalysed by beta-galactoside alpha-2,3-sialyltransferase (sialyltransferase 4A): 110488197, 110496379; beta-galactoside alpha-2,3-sialyltransferase (sialyltransferase 4B): st3gal2 (110494626), 110520111.
GM1b => GD1c. CMP-N-acetylneuraminate + GM1b <=> CMP + GD1c (R05958). Catalysed by alpha-N-acetyl-neuraminate alpha-2,8-sialyltransferase (sialyltransferase 8E): 110509560, st8sia5.
GM1b => GD1a. CMP-N-acetylneuraminate + GM1b <=> CMP + GD1a (R05959, EC 2.4.3.7). Catalysed by N-acetylgalactosaminide alpha-2,6-sialyltransferase (sialyltransferase 7C): st6galnac3 (110516817); N-acetylgalactosaminide alpha-2,6-sialyltransferase (sialyltransferase 7D): st6galnac4 (110523308); N-acetylgalactosaminide alpha-2,6-sialyltransferase (sialyltransferase 7F): 110509509, st6galnac6 (110523307).
GM3 => GM2. UDP-N-acetyl-D-galactosamine + GM3 <=> UDP + GM2 (R05939, EC 2.4.1.92). Catalysed by (N-Acetylneuraminyl)-galactosylglucosylceramide N-acetylgalactosaminyltransferase: 110494320, b4galnt1b, 110532694.
GM2 => GM1. UDP-D-galactose + GM2 <=> UDP + GM1 (R05941, EC 2.4.1.62). Catalysed by ganglioside galactosyltransferase: b3galt4, 110531971.
GM1 => GD1a. CMP-N-acetylneuraminate + GM1 <=> CMP + GD1a (R05942, EC 2.4.3.2). Catalysed by beta-galactoside alpha-2,3-sialyltransferase (sialyltransferase 4A): 110488197, 110496379; beta-galactoside alpha-2,3-sialyltransferase (sialyltransferase 4B): st3gal2, 110520111.
GD1a => GT1a. CMP-N-acetylneuraminate + GD1a <=> CMP + GT1a (R05943, EC 2.4.3.-). Catalysed by alpha-N-acetyl-neuraminate alpha-2,8-sialyltransferase (sialyltransferase 8E): 110509560, st8sia5.
GD1a => GT1aalpha. CMP-N-acetylneuraminate + GD1a <=> CMP + GT1aalpha (R05945). Catalysed by N-acetylgalactosaminide alpha-2,6-sialyltransferase (sialyltransferase 7F): 110509509, st6galnac6.
GM1 => GM2. GM1 + H2O <=> GM2 + D-Galactose (R06010, EC 3.2.1.23). Catalysed by beta-galactosidase: glb1 (110534396).
GM2 => GM3. GM2 + H2O <=> GM3 + N-Acetyl-D-galactosamine (R06004, EC 3.2.1.52). Catalysed by hexosaminidase: hexa (110501501), hexb (110509581), 110523365.
GD3 => GD2. UDP-N-acetyl-D-galactosamine + GD3 <=> UDP + GD2 (R05946, EC 2.4.1.92). Catalysed by (N-Acetylneuraminyl)-galactosylglucosylceramide N-acetylgalactosaminyltransferase: 110494320, b4galnt1b, 110532694.
GD2 => GD1b. UDP-D-galactose + GD2 <=> UDP + GD1b (R05948, EC 2.4.1.62). Catalysed by ganglioside galactosyltransferase: b3galt4, 110531971.
GD1b => GT1b. CMP-N-acetylneuraminate + GD1b <=> CMP + GT1b (R05949, EC 2.4.3.2). Catalysed by beta-galactoside alpha-2,3-sialyltransferase (sialyltransferase 4A): 110488197, 110496379; beta-galactoside alpha-2,3-sialyltransferase (sialyltransferase 4B): st3gal2, 110520111.
GT1b => GQ1b. CMP-N-acetylneuraminate + GT1b <=> CMP + GQ1b (R05950, EC 2.4.99.-). Catalysed by alpha-N-acetyl-neuraminate alpha-2,8-sialyltransferase (sialyltransferase 8E): 110509560, st8sia5.
GT1b => GQ1balpha. CMP-N-acetylneuraminate + GT1b <=> CMP + GQ1balpha (R05951). Catalysed by N-acetylgalactosaminide alpha-2,6-sialyltransferase (sialyltransferase 7F): 110509509, st6galnac6.
GT3 => GT2. UDP-N-acetyl-D-galactosamine + GT3 <=> UDP + GT2 (R05952, EC 2.4.1.92). Catalysed by (N-Acetylneuraminyl)-galactosylglucosylceramide N-acetylgalactosaminyltransferase: 110494320, b4galnt1b, 110532694.
GT2 => GT1c. UDP-D-galactose + GT2 <=> UDP + GT1c (R05953, EC 2.4.1.62). Catalysed by ganglioside galactosyltransferase: b3galt4, 110531971.

Modules complete in this genome
Glycosphingolipid biosynthesis, ganglio series, LacCer => GT3 (M00069)
